# Protein translocation > nucleus > nucleocytoplasmic transport > cargo receptor activities > transport karyopherin (XPO5)

Organism: Beta vulgaris
Source: MapMan bin assignment (PLAZA 5.0)

Genes assigned to this bin (1):
- EL10Ac4g09231

Identifier: 23.5.1.2.13
Parent bin: Protein translocation > nucleus > nucleocytoplasmic transport > cargo receptor activities
